# RNA biosynthesis > transcriptional regulation > transcription factor (PHD)

Organism: Quercus lobata
Source: MapMan bin assignment (PLAZA 5.0)

Genes assigned to this bin (6):
LOC115959821 LOC115963592 LOC115980073 MS1 QL01p018031 QL02p059620

Identifier: 15.5.29
Parent bin: RNA biosynthesis > transcriptional regulation
